Fatty acid metabolism in Grallaria varia

Class: Lipid metabolism. Proteins placed by automatic annotation (unreviewed entries).

Member: palmitoyl-CoA hydrolase (EC 3.1.2.2). Genes: Acot11 (GRAVAR_R13877, A0A7K8ZDZ7)
  hexadecanoyl-CoA + H2O = hexadecanoate + CoA + H(+) [RHEA:16645]
  tetradecanoyl-CoA + H2O = tetradecanoate + CoA + H(+) [RHEA:40119]
  dodecanoyl-CoA + H2O = dodecanoate + CoA + H(+) [RHEA:30135]
  butanoyl-CoA + H2O = butanoate + CoA + H(+) [RHEA:40111]
Other members. Genes: Tmem189 (GRAVAR_R09515, A0A7K8ZSF7)
